EMBL GEMs Mycobacterium hiberniae ATCC 49874: Pyruvate metabolism
Organism: Mycobacterium hiberniae ATCC 49874
11 reactions and 13 genes.
The model file names no subsystems; reactions are grouped by the subsystem or pathway that their identifiers have in BiGG, VMH, KEGG or MetaCyc, so a group may be only a fragment of its pathway.

1. Acetate kinase (ACKr), EC 2.7.2.15
   Acetate + ATP <-> Acetyl phosphate + ADP  (cytosol)
   Genes: WP_085134298.1

2. Phosphotransacetylase (PTAr), EC 2.3.1.8
   Acetyl-CoA + Phosphate <-> Acetyl phosphate + CoA  (cytosol)
   Genes: WP_085134299.1

3. Acetyl-CoA synthetase (ACS), EC 6.2.1.1
   Acetate + ATP + CoA -> Acetyl-CoA + AMP + Diphosphate  (cytosol)
   Genes: WP_085133718.1 or WP_085134083.1 or WP_085136657.1

4. Acetaldehyde dehydrogenase (acetylating) (ACALD), EC 1.2.1.10
   Acetaldehyde + CoA + NAD+ <-> Acetyl-CoA + H+ + NADH  (cytosol)
   Genes: WP_085134862.1

5. Aldose reductase (acetol) (ALR3)
   Acetol + H+ + NADPH -> (S)-Propane-1,2-diol + NADP+  (cytosol)

6. (S)-Malate:(acceptor) oxidoreductase (DMALRED), EC 1.1.5.4
   FAD + L-Malate -> FADH2 + Oxaloacetate  (cytosol)
   Genes: WP_085137829.1

7. D-Lactaldehyde NAD+ oxidoreductase (glutathione-formylating) (LALDO)
   Reduced glutathione + D-Lactaldehyde + NAD+ <-> H+ + (R)-S-Lactoylglutathione + NADH  (cytosol)
   Genes: WP_085136338.1

8. L LACD (L_LACD)
   L-Lactate + 2 Ferricytochrome c -> Pyruvate + 2 Ferrocytochrome c C42H53FeN8O6S2  (cytosol)
   Genes: WP_085137368.1

9. Pyruvate decarboxylase (PYRDC), EC 4.1.1.1
   H+ + Pyruvate -> Acetaldehyde + CO2  (cytosol)
   Genes: WP_085136029.1

10. Alcohol dehydrogenase  reverse rxn  acetaldehyde   ethanol (ALCD2ir), EC 1.1.1.71
   Acetaldehyde + H+ + NADH -> Ethanol + NAD+  (cytosol)
   Genes: WP_085134402.1 or WP_085136811.1

11. Alcohol dehydrogenase (ethanol) (ALCD2x), EC 1.1.1.71
   Ethanol + NAD+ <-> Acetaldehyde + H+ + NADH  (cytosol)
   Genes: WP_085134402.1 or WP_085136338.1 or WP_085136753.1 or WP_085136811.1

Genes: WP_085134862.1, WP_085134298.1, WP_085133718.1, WP_085134083.1, WP_085136657.1, WP_085134402.1, WP_085136811.1, WP_085136338.1, WP_085136753.1, WP_085137829.1, WP_085137368.1, WP_085134299.1, WP_085136029.1